Lipid IV(A) biosynthesis in Photorhabdus australis subsp. thailandensis

Class: Glycolipid biosynthesis. Proteins placed by automatic annotation (unreviewed entries).

Sub-pathway: lipid IV(A) from (3R)-3-hydroxytetradecanoyl-[acyl-carrier-protein] and UDP-N-acetyl-alpha-D-glucosamine
Step 1 of 6: acyl-[acyl-carrier-protein]--UDP-N-acetylglucosamine O-acyltransferase (EC 2.3.1.129). Genes: lpxA (Ppb6_03805, A0A1C0TYH8)
  a (3R)-hydroxyacyl-[ACP] + UDP-N-acetyl-alpha-D-glucosamine = a UDP-3-O-[(3R)-3-hydroxyacyl]-N-acetyl-alpha-D-glucosamine + holo-[ACP] [RHEA:67812]
Step 2 of 6: UDP-3-O-acyl-N-acetylglucosamine deacetylase (EC 3.5.1.108). Genes: lpxC (Ppb6_01579, A0A1C0U5H1)
  a UDP-3-O-[(3R)-3-hydroxyacyl]-N-acetyl-alpha-D-glucosamine + H2O = a UDP-3-O-[(3R)-3-hydroxyacyl]-alpha-D-glucosamine + acetate [RHEA:67816]
Step 3 of 6: UDP-3-O-(3-hydroxymyristoyl)glucosamine N-acyltransferase (EC 2.3.1.191). Genes: lpxD (Ppb6_03807, A0A1C0TYH4)
  a UDP-3-O-[(3R)-3-hydroxyacyl]-alpha-D-glucosamine + a (3R)-hydroxyacyl-[ACP] = a UDP-2-N,3-O-bis[(3R)-3-hydroxyacyl]-alpha-D-glucosamine + holo-[ACP] + H(+) [RHEA:53836]
  UDP-3-O-[(3R)-3-hydroxytetradecanoyl]-alpha-D-glucosamine + (3R)-hydroxytetradecanoyl-[ACP] = UDP-2-N,3-O-bis[(3R)-3-hydroxytetradecanoyl]-alpha-D-glucosamine + holo-[ACP] + H(+) [RHEA:17817]
Step 4 of 6: UDP-2,3-diacylglucosamine diphosphatase (EC 3.6.1.54). Genes: lpxH (Ppb6_03262, A0A1C0U0T8)
  UDP-2-N,3-O-bis[(3R)-3-hydroxytetradecanoyl]-alpha-D-glucosamine + H2O = 2-N,3-O-bis[(3R)-3-hydroxytetradecanoyl]-alpha-D-glucosaminyl 1-phosphate + UMP + 2 H(+) [RHEA:25213]
Step 5 of 6: lipid-A-disaccharide synthase (EC 2.4.1.182). Genes: lpxB (Ppb6_03804, A0A1C0TYH0)
  a lipid X + a UDP-2-N,3-O-bis[(3R)-3-hydroxyacyl]-alpha-D-glucosamine = a lipid A disaccharide + UDP + H(+) [RHEA:67828]
  2-N,3-O-bis[(3R)-3-hydroxytetradecanoyl]-alpha-D-glucosaminyl 1-phosphate + UDP-2-N,3-O-bis[(3R)-3-hydroxytetradecanoyl]-alpha-D-glucosamine = lipid A disaccharide (E. coli) + UDP + H(+) [RHEA:22668]
Step 6 of 6: tetraacyldisaccharide 4'-kinase (EC 2.7.1.130). Genes: lpxK (Ppb6_01722, A0A1C0U566)
  a lipid A disaccharide + ATP = a lipid IVA + ADP + H(+) [RHEA:67840]
